One subsystem of EMBL GEMs Streptomyces auratus AGR0001, a genome-scale metabolic model of Streptomyces auratus AGR0001: 3 reactions and 4 genes.
The model file names no subsystems; reactions are grouped by the subsystem or pathway that their identifiers have in BiGG, VMH, KEGG or MetaCyc, so a group may be only a fragment of its pathway.

1. Acetoin dehydrogenase, EC 1.1.1.303
   NAD+ + R Acetoin => H+ + NADH + Diacetyl  (cytosol)
   Genes: WP_006607304.1

2. Acetoin dehydrogenase
   NADP+ + R Acetoin => H+ + NADPH + Diacetyl  (cytosol)
   Genes: WP_006607304.1

3. HCO3 equilibration reaction, EC 4.2.1.1
   CO2 + H2O <=> H+ + Bicarbonate  (cytosol)
   Genes: WP_006603340.1 or WP_006606539.1 or WP_006606540.1 (can also be spontaneous)

Subsystem: Butanoate metabolism